Organism: Rattus norvegicus (translated from human by orthology)
Evidence: text mining, prediction, high-throughput screens or automatic expansion of pathway diagrams; not curated as such by hand

Text-mined or predicted regulation:
- A6HE26 induces transcription of [this gene product] [ExTRI; PMID 11278819]
- Transcription factors without a cited paper, each regulates transcription of [this gene product]: A0A8I5ZMQ8 [PAZAR, DoRothEA confidence D]

Target: Rbp3
Identifier: A6KFT5